Organism: Reinekea thalattae. Proteins placed by automatic annotation (unreviewed entries).

Member: aldose 1-epimerase (EC 5.1.3.3). Genes: FME95_01385 (A0A5C8Z7G8)
  alpha-D-glucose = beta-D-glucose [RHEA:10264]

Pathway: hexose metabolism (carbohydrate metabolism) in Reinekea thalattae.
